Organism: Arabidopsis thaliana
Source: MapMan bin assignment (PLAZA 5.0)

Genes assigned to this bin (3):
- AT5G10350 (RNA-binding (RRM/RBD/RNP motifs) family protein)
- AT5G65260 (RNA-binding (RRM/RBD/RNP motifs) family protein)
- PABN1 (polyadenylate-binding protein 1)

MapMan bin: RNA processing > RNA 3'-end processing > mRNA polyadenylation > poly(A) RNA polymerase activity > poly(A) RNA polymerase regulatory protein
Identifier: 16.3.1.1.2
Parent bin: RNA processing > RNA 3'-end processing > mRNA polyadenylation > poly(A) RNA polymerase activity
